EMBL GEMs Microbispora rosea ATCC 12950: Phosphate and sulfur
Organism: Microbispora rosea ATCC 12950
7 reactions and 1 gene.
The model file names no subsystems; reactions are grouped by the subsystem or pathway that their identifiers have in BiGG, VMH, KEGG or MetaCyc, so a group may be only a fragment of its pathway.

1. FMN dependent monooxygenase  ethanesulfonate
   O2 + Ethanesulfonate + Flavin mononucleotide reduced → Acetaldehyde + FMN + H+ + H2O + Sulfite  (cytosol)
   Genes: WP_076435062.1

2. FmnRD dependent monooxygenase  methanesulfonate
   Methanesulfonate + O2 + Flavin mononucleotide reduced → Formaldehyde + FMN + H+ + H2O + Sulfite  (cytosol)
   Genes: WP_076435062.1

3. FMN dependent monooxygenase  butanesulfonate
   O2 + Butanesulfonate + Flavin mononucleotide reduced → Butanal + FMN + H+ + H2O + Sulfite  (cytosol)
   Genes: WP_076435062.1

4. FMN dependent monooxygenase  hexanesulfonate
   O2 + Flavin mononucleotide reduced + Hexanesulfonate → FMN + H+ + H2O + Sulfite + Hexanal  (cytosol)
   Genes: WP_076435062.1

5. FMN dependent monooxygenase  taurine
   O2 + Taurine + Flavin mononucleotide reduced → FMN + H+ + H2O + Sulfite + Aminoacetaldehyde  (cytosol)
   Genes: WP_076435062.1

6. FMN dependent monooxygenase  sulfoacetate
   O2 + Flavin mononucleotide reduced + Sulfoacetate → FMN + Glyoxylate + H+ + H2O + Sulfite  (cytosol)
   Genes: WP_076435062.1

7. FMN dependent monooxygenase  isethionate
   O2 + Flavin mononucleotide reduced + Isethionate → FMN + Glycolaldehyde + H+ + H2O + Sulfite  (cytosol)
   Genes: WP_076435062.1